Organism: Acidaminococcus intestini RyC-MR95. Proteins placed by automatic annotation (unreviewed entries).

Sub-pathway: 5-phospho-alpha-D-ribose 1-diphosphate from D-ribose 5-phosphate (route I)
Step 1 of 1: ribose-phosphate diphosphokinase (EC 2.7.6.1). Genes: prsA (Acin_0541, G4Q3Q8)
  D-ribose 5-phosphate + ATP = 5-phospho-alpha-D-ribose 1-diphosphate + AMP + H(+) [RHEA:15609]

Not placed at a step:
Member: phosphopentomutase (EC 5.4.2.7). Genes: deoB (Acin_0372, G4Q8I7)
  2-deoxy-alpha-D-ribose 1-phosphate = 2-deoxy-D-ribose 5-phosphate [RHEA:27658]
  alpha-D-ribose 1-phosphate = D-ribose 5-phosphate [RHEA:18793]

Pathway: 5-phospho-alpha-D-ribose 1-diphosphate biosynthesis (metabolic intermediate biosynthesis) in Acidaminococcus intestini RyC-MR95.
